Organism: Trichoderma virens Gv29-8. Proteins placed by automatic annotation (unreviewed entries).

Sub-pathway: protoheme from protoporphyrin-IX
Step 1 of 1: protoporphyrin ferrochelatase (EC 4.98.1.1). Genes: TRIVIDRAFT_83372 (G9MYY2)
  heme b + 2 H(+) = protoporphyrin IX + Fe(2+) [RHEA:22584]

Pathway: protoheme biosynthesis (porphyrin-containing compound metabolism) in Trichoderma virens Gv29-8.
